A KEGG organism pathway
Organism: Marinagarivorans cellulosilyticus (Prokaryotes > Bacteria > other Gammaproteobacteria > Marinagarivorans)
Derived from the reference map by orthology, which does not show that the pathway is active here.
Only part of this genome's gene assignments is listed here.

[Reaction sequence 1]
Step 1: Acetyl-[acyl-carrier protein] + Malonyl-[acyl-carrier protein] => Acetoacetyl-[acp]. Acetyl-[acyl-carrier protein] + Malonyl-[acyl-carrier protein] <=> Acetoacetyl-[acp] + CO2 + Acyl-carrier protein (R04355, EC 2.3.1.179, 2.3.1.41). Catalysed by 3-oxoacyl-[acyl-carrier-protein] synthase I: MARGE09_P0942, MARGE09_P1015; 3-oxoacyl-[acyl-carrier-protein] synthase II: MARGE09_P0954, MARGE09_P1033.
Step 2: Acetoacetyl-[acp] <=> (3R)-3-Hydroxybutanoyl-[acyl-carrier protein]. (3R)-3-Hydroxybutanoyl-[acyl-carrier protein] + NADP+ <=> Acetoacetyl-[acp] + NADPH + H+ (R04533, EC 1.1.1.100). Catalysed by 3-oxoacyl-[acyl-carrier protein] reductase: MARGE09_P0952, MARGE09_P1032, MARGE09_P2101, MARGE09_P2527.
Step 3: (3R)-3-Hydroxybutanoyl-[acyl-carrier protein] <=> But-2-enoyl-[acyl-carrier protein]. (3R)-3-Hydroxybutanoyl-[acyl-carrier protein] <=> But-2-enoyl-[acyl-carrier protein] + H2O (R04428, EC 4.2.1.59). Catalysed by 3-hydroxyacyl-[acyl-carrier protein] dehydratase / trans-2-decenoyl-[acyl-carrier protein] isomerase: MARGE09_P0943; 3-hydroxyacyl-[acyl-carrier-protein] dehydratase: MARGE09_P1704.
Step 4: But-2-enoyl-[acyl-carrier protein] <=> Butyryl-[acp]. Butyryl-[acp] + NAD+ <=> But-2-enoyl-[acyl-carrier protein] + NADH + H+ (R04429, EC 1.3.1.9). Catalysed by enoyl-[acyl-carrier protein] reductase / trans-2-enoyl-CoA reductase (NAD+): MARGE09_P1119.
Step 5: Butyryl-[acp] + Malonyl-[acyl-carrier protein] => 3-Oxohexanoyl-[acp]. Butyryl-[acp] + Malonyl-[acyl-carrier protein] <=> 3-Oxohexanoyl-[acp] + CO2 + Acyl-carrier protein (R04952, EC 2.3.1.179, 2.3.1.41). Catalysed by 3-oxoacyl-[acyl-carrier-protein] synthase I: MARGE09_P0942, MARGE09_P1015; 3-oxoacyl-[acyl-carrier-protein] synthase II: MARGE09_P0954, MARGE09_P1033.
Step 6: 3-Oxohexanoyl-[acp] <=> (3R)-3-Hydroxyhexanoyl-[acyl-carrier protein]. (3R)-3-Hydroxyhexanoyl-[acyl-carrier protein] + NADP+ <=> 3-Oxohexanoyl-[acp] + NADPH + H+ (R04953, EC 1.1.1.100). Catalysed by 3-oxoacyl-[acyl-carrier protein] reductase: MARGE09_P0952, MARGE09_P1032, MARGE09_P2101, MARGE09_P2527.
Step 7: (3R)-3-Hydroxyhexanoyl-[acyl-carrier protein] <=> trans-Hex-2-enoyl-[acp]. (3R)-3-Hydroxyhexanoyl-[acyl-carrier protein] <=> trans-Hex-2-enoyl-[acp] + H2O (R04954, EC 4.2.1.59). Catalysed by 3-hydroxyacyl-[acyl-carrier protein] dehydratase / trans-2-decenoyl-[acyl-carrier protein] isomerase: MARGE09_P0943; 3-hydroxyacyl-[acyl-carrier-protein] dehydratase: MARGE09_P1704.
Step 8: trans-Hex-2-enoyl-[acp] <=> Hexanoyl-[acp]. Hexanoyl-[acp] + NAD+ <=> trans-Hex-2-enoyl-[acp] + NADH + H+ (R04955, EC 1.3.1.9). Catalysed by enoyl-[acyl-carrier protein] reductase / trans-2-enoyl-CoA reductase (NAD+): MARGE09_P1119.
Step 9: Hexanoyl-[acp] + Malonyl-[acyl-carrier protein] => 3-Oxooctanoyl-[acp]. Hexanoyl-[acp] + Malonyl-[acyl-carrier protein] <=> 3-Oxooctanoyl-[acp] + CO2 + Acyl-carrier protein (R04957, EC 2.3.1.179, 2.3.1.41). Catalysed by 3-oxoacyl-[acyl-carrier-protein] synthase I: MARGE09_P0942, MARGE09_P1015; 3-oxoacyl-[acyl-carrier-protein] synthase II: MARGE09_P0954, MARGE09_P1033.
Step 10: 3-Oxooctanoyl-[acp] <=> (3R)-3-Hydroxyoctanoyl-[acyl-carrier protein]. (3R)-3-Hydroxyoctanoyl-[acyl-carrier protein] + NADP+ <=> 3-Oxooctanoyl-[acp] + NADPH + H+ (R04536, EC 1.1.1.100). Catalysed by 3-oxoacyl-[acyl-carrier protein] reductase: MARGE09_P0952, MARGE09_P1032, MARGE09_P2101, MARGE09_P2527.
Step 11: (3R)-3-Hydroxyoctanoyl-[acyl-carrier protein] <=> trans-Oct-2-enoyl-[acp]. (3R)-3-Hydroxyoctanoyl-[acyl-carrier protein] <=> trans-Oct-2-enoyl-[acp] + H2O (R04537, EC 4.2.1.59). Catalysed by 3-hydroxyacyl-[acyl-carrier protein] dehydratase / trans-2-decenoyl-[acyl-carrier protein] isomerase: MARGE09_P0943; 3-hydroxyacyl-[acyl-carrier-protein] dehydratase: MARGE09_P1704.
Step 12: trans-Oct-2-enoyl-[acp] <=> Octanoyl-[acp]. Octanoyl-[acp] + NAD+ <=> trans-Oct-2-enoyl-[acp] + NADH + H+ (R04958, EC 1.3.1.9). Catalysed by enoyl-[acyl-carrier protein] reductase / trans-2-enoyl-CoA reductase (NAD+): MARGE09_P1119.
Step 13: Octanoyl-[acp] + Malonyl-[acyl-carrier protein] => 3-Oxodecanoyl-[acp]. Octanoyl-[acp] + Malonyl-[acyl-carrier protein] <=> 3-Oxodecanoyl-[acp] + CO2 + Acyl-carrier protein (R04960, EC 2.3.1.179, 2.3.1.41). Catalysed by 3-oxoacyl-[acyl-carrier-protein] synthase I: MARGE09_P0942, MARGE09_P1015; 3-oxoacyl-[acyl-carrier-protein] synthase II: MARGE09_P0954, MARGE09_P1033.
Step 14: 3-Oxodecanoyl-[acp] <=> (3R)-3-Hydroxydecanoyl-[acyl-carrier protein]. (3R)-3-Hydroxydecanoyl-[acyl-carrier protein] + NADP+ <=> 3-Oxodecanoyl-[acp] + NADPH (R04534, EC 1.1.1.100). Catalysed by 3-oxoacyl-[acyl-carrier protein] reductase: MARGE09_P0952, MARGE09_P1032, MARGE09_P2101, MARGE09_P2527.
Step 15: (3R)-3-Hydroxydecanoyl-[acyl-carrier protein] <=> trans-Dec-2-enoyl-[acp]. (3R)-3-Hydroxydecanoyl-[acyl-carrier protein] <=> trans-Dec-2-enoyl-[acp] + H2O (R04535, EC 4.2.1.59). Catalysed by 3-hydroxyacyl-[acyl-carrier protein] dehydratase / trans-2-decenoyl-[acyl-carrier protein] isomerase: MARGE09_P0943; 3-hydroxyacyl-[acyl-carrier-protein] dehydratase: MARGE09_P1704.
Step 16: trans-Dec-2-enoyl-[acp] <=> Decanoyl-[acp]. Decanoyl-[acp] + NAD+ <=> trans-Dec-2-enoyl-[acp] + NADH + H+ (R04961, EC 1.3.1.9). Catalysed by enoyl-[acyl-carrier protein] reductase / trans-2-enoyl-CoA reductase (NAD+): MARGE09_P1119.
Step 17: Decanoyl-[acp] + Malonyl-[acyl-carrier protein] => 3-Oxododecanoyl-[acp]. Decanoyl-[acp] + Malonyl-[acyl-carrier protein] <=> 3-Oxododecanoyl-[acp] + CO2 + Acyl-carrier protein (R04963, EC 2.3.1.179, 2.3.1.41). Catalysed by 3-oxoacyl-[acyl-carrier-protein] synthase I: MARGE09_P0942, MARGE09_P1015; 3-oxoacyl-[acyl-carrier-protein] synthase II: MARGE09_P0954, MARGE09_P1033.
Step 18: 3-Oxododecanoyl-[acp] <=> (3R)-3-Hydroxydodecanoyl-[acyl-carrier protein]. (3R)-3-Hydroxydodecanoyl-[acyl-carrier protein] + NADP+ <=> 3-Oxododecanoyl-[acp] + NADPH + H+ (R04964, EC 1.1.1.100). Catalysed by 3-oxoacyl-[acyl-carrier protein] reductase: MARGE09_P0952, MARGE09_P1032, MARGE09_P2101, MARGE09_P2527.
Step 19: (3R)-3-Hydroxydodecanoyl-[acyl-carrier protein] <=> trans-Dodec-2-enoyl-[acp]. (3R)-3-Hydroxydodecanoyl-[acyl-carrier protein] <=> trans-Dodec-2-enoyl-[acp] + H2O (R04965, EC 4.2.1.59). Catalysed by 3-hydroxyacyl-[acyl-carrier protein] dehydratase / trans-2-decenoyl-[acyl-carrier protein] isomerase: MARGE09_P0943; 3-hydroxyacyl-[acyl-carrier-protein] dehydratase: MARGE09_P1704.
Step 20: trans-Dodec-2-enoyl-[acp] <=> Dodecanoyl-[acyl-carrier protein]. Dodecanoyl-[acyl-carrier protein] + NAD+ <=> trans-Dodec-2-enoyl-[acp] + NADH + H+ (R04724, EC 1.3.1.9). Catalysed by enoyl-[acyl-carrier protein] reductase / trans-2-enoyl-CoA reductase (NAD+): MARGE09_P1119.
Step 21: Dodecanoyl-[acyl-carrier protein] + Malonyl-[acyl-carrier protein] => 3-Oxotetradecanoyl-[acp]. Dodecanoyl-[acyl-carrier protein] + Malonyl-[acyl-carrier protein] <=> 3-Oxotetradecanoyl-[acp] + CO2 + Acyl-carrier protein (R04726, EC 2.3.1.179, 2.3.1.41). Catalysed by 3-oxoacyl-[acyl-carrier-protein] synthase I: MARGE09_P0942, MARGE09_P1015; 3-oxoacyl-[acyl-carrier-protein] synthase II: MARGE09_P0954, MARGE09_P1033.
Step 22: 3-Oxotetradecanoyl-[acp] <=> (3R)-3-Hydroxytetradecanoyl-[acyl-carrier protein]. (3R)-3-Hydroxytetradecanoyl-[acyl-carrier protein] + NADP+ <=> 3-Oxotetradecanoyl-[acp] + NADPH + H+ (R04566, EC 1.1.1.100). Catalysed by 3-oxoacyl-[acyl-carrier protein] reductase: MARGE09_P0952, MARGE09_P1032, MARGE09_P2101, MARGE09_P2527.
Step 23: (3R)-3-Hydroxytetradecanoyl-[acyl-carrier protein] <=> trans-Tetradec-2-enoyl-[acp]. (3R)-3-Hydroxytetradecanoyl-[acyl-carrier protein] <=> trans-Tetradec-2-enoyl-[acp] + H2O (R04568, EC 4.2.1.59). Catalysed by 3-hydroxyacyl-[acyl-carrier protein] dehydratase / trans-2-decenoyl-[acyl-carrier protein] isomerase: MARGE09_P0943; 3-hydroxyacyl-[acyl-carrier-protein] dehydratase: MARGE09_P1704.
Step 24: trans-Tetradec-2-enoyl-[acp] <=> Tetradecanoyl-[acp]. Tetradecanoyl-[acp] + NAD+ <=> trans-Tetradec-2-enoyl-[acp] + NADH + H+ (R04966, EC 1.3.1.9). Catalysed by enoyl-[acyl-carrier protein] reductase / trans-2-enoyl-CoA reductase (NAD+): MARGE09_P1119.
Step 25: Tetradecanoyl-[acp] + Malonyl-[acyl-carrier protein] => 3-Oxohexadecanoyl-[acp]. Tetradecanoyl-[acp] + Malonyl-[acyl-carrier protein] <=> 3-Oxohexadecanoyl-[acp] + CO2 + Acyl-carrier protein (R04968, EC 2.3.1.179, 2.3.1.41). Catalysed by 3-oxoacyl-[acyl-carrier-protein] synthase I: MARGE09_P0942, MARGE09_P1015; 3-oxoacyl-[acyl-carrier-protein] synthase II: MARGE09_P0954, MARGE09_P1033.
Step 26: 3-Oxohexadecanoyl-[acp] <=> (3R)-3-Hydroxypalmitoyl-[acyl-carrier protein]. (3R)-3-Hydroxypalmitoyl-[acyl-carrier protein] + NADP+ <=> 3-Oxohexadecanoyl-[acp] + NADPH + H+ (R04543, EC 1.1.1.100). Catalysed by 3-oxoacyl-[acyl-carrier protein] reductase: MARGE09_P0952, MARGE09_P1032, MARGE09_P2101, MARGE09_P2527.
Step 27: (3R)-3-Hydroxypalmitoyl-[acyl-carrier protein] <=> trans-Hexadec-2-enoyl-[acp]. (3R)-3-Hydroxypalmitoyl-[acyl-carrier protein] <=> trans-Hexadec-2-enoyl-[acp] + H2O (R04544, EC 4.2.1.59). Catalysed by 3-hydroxyacyl-[acyl-carrier protein] dehydratase / trans-2-decenoyl-[acyl-carrier protein] isomerase: MARGE09_P0943; 3-hydroxyacyl-[acyl-carrier-protein] dehydratase: MARGE09_P1704.
Step 28: trans-Hexadec-2-enoyl-[acp] <=> Hexadecanoyl-[acp]. Hexadecanoyl-[acp] + NAD+ <=> trans-Hexadec-2-enoyl-[acp] + NADH + H+ (R04969, EC 1.3.1.9). Catalysed by enoyl-[acyl-carrier protein] reductase / trans-2-enoyl-CoA reductase (NAD+): MARGE09_P1119.

[Reaction sequence 2 (genes listed for only part of it)]
Step 1: Acetyl-CoA <=> Malonyl-CoA. ATP + Acetyl-CoA + HCO3- <=> ADP + Orthophosphate + Malonyl-CoA (R00742, EC 6.4.1.2). Catalysed by acetyl-CoA carboxylase, biotin carboxylase subunit: MARGE09_P0501; acetyl-CoA carboxylase carboxyl transferase subunit alpha: MARGE09_P0960; acetyl-CoA carboxylase carboxyl transferase subunit beta: MARGE09_P1977; acetyl-CoA carboxylase biotin carboxyl carrier protein: MARGE09_P0502.
Step 2: Malonyl-CoA => Malonyl-[acyl-carrier protein]. Malonyl-CoA + Acyl-carrier protein <=> CoA + Malonyl-[acyl-carrier protein] (R01626, EC 2.3.1.39). Catalysed by [acyl-carrier-protein] S-malonyltransferase: MARGE09_P0951.
Step 3: From the substrate of step 1: Acetyl-CoA => Acetyl-[acyl-carrier protein]. Reaction R01624.
Step 4: Acetyl-[acyl-carrier protein] + Malonyl-[acyl-carrier protein] => Acetoacetyl-[acp]. Reaction R04355 (MARGE09_P0942, MARGE09_P1015, MARGE09_P0954, MARGE09_P1033), as in step 1 of reaction sequence 1.
  Alternative to steps 3-4: Acetyl-CoA + Malonyl-[acyl-carrier protein] => Acetoacetyl-[acp]. Acetyl-CoA + Malonyl-[acyl-carrier protein] <=> Acetoacetyl-[acp] + CoA + CO2 (R10707, EC 2.3.1.180). Catalysed by acetoacetyl-[acyl-carrier protein] synthase: MARGE09_P2273.

[Further reactions]
  Hexadecanoic acid => Palmitoyl-CoA. ATP + Hexadecanoic acid + CoA <=> AMP + Palmitoyl-CoA + Diphosphate (R01280, EC 6.2.1.3). Catalysed by long-chain-fatty-acid---CoA ligase: MARGE09_P2975.
  Acyl-[acyl-carrier protein] + Malonyl-[acyl-carrier protein] => 3-Oxoacyl-[acyl-carrier protein]. Acyl-[acyl-carrier protein] + Malonyl-[acyl-carrier protein] <=> 3-Oxoacyl-[acyl-carrier protein] + CO2 + Acyl-carrier protein (R02768, EC 2.3.1.179, 2.3.1.41). Catalysed by 3-oxoacyl-[acyl-carrier-protein] synthase I: MARGE09_P0942, MARGE09_P1015; 3-oxoacyl-[acyl-carrier-protein] synthase II: MARGE09_P0954, MARGE09_P1033.
  3-Oxoacyl-[acyl-carrier protein] <=> (3R)-3-Hydroxyacyl-[acyl-carrier protein]. (3R)-3-Hydroxyacyl-[acyl-carrier protein] + NADP+ <=> 3-Oxoacyl-[acyl-carrier protein] + NADPH + H+ (R02767, EC 1.1.1.100). Catalysed by 3-oxoacyl-[acyl-carrier protein] reductase: MARGE09_P0952, MARGE09_P1032, MARGE09_P2101, MARGE09_P2527.
  (3R)-3-Hydroxyacyl-[acyl-carrier protein] <=> trans-2,3-Dehydroacyl-[acyl-carrier protein]. (3R)-3-Hydroxyacyl-[acyl-carrier protein] <=> trans-2,3-Dehydroacyl-[acyl-carrier protein] + H2O (R10208, EC 4.2.1.59). Catalysed by 3-hydroxyacyl-[acyl-carrier protein] dehydratase / trans-2-decenoyl-[acyl-carrier protein] isomerase: MARGE09_P0943; 3-hydroxyacyl-[acyl-carrier-protein] dehydratase: MARGE09_P1704.
  trans-2,3-Dehydroacyl-[acyl-carrier protein] <=> Acyl-[acyl-carrier protein]. Acyl-[acyl-carrier protein] + NAD+ <=> trans-2,3-Dehydroacyl-[acyl-carrier protein] + NADH + H+ (R01403, EC 1.3.1.9). Catalysed by enoyl-[acyl-carrier protein] reductase / trans-2-enoyl-CoA reductase (NAD+): MARGE09_P1119.
  Hexadecanoyl-[acp] + Malonyl-[acyl-carrier protein] => 3-Oxostearoyl-[acp]. Hexadecanoyl-[acp] + Malonyl-[acyl-carrier protein] <=> 3-Oxostearoyl-[acp] + Acyl-carrier protein + CO2 (R07762, EC 2.3.1.179, 2.3.1.41). Catalysed by 3-oxoacyl-[acyl-carrier-protein] synthase I: MARGE09_P0942, MARGE09_P1015; 3-oxoacyl-[acyl-carrier-protein] synthase II: MARGE09_P0954, MARGE09_P1033.
  3-Oxostearoyl-[acp] <=> (3R)-3-Hydroxyoctadecanoyl-[acyl-carrier protein]. 3-Oxostearoyl-[acp] + NADPH + H+ <=> (3R)-3-Hydroxyoctadecanoyl-[acyl-carrier protein] + NADP+ (R07763, EC 1.1.1.100). Catalysed by 3-oxoacyl-[acyl-carrier protein] reductase: MARGE09_P0952, MARGE09_P1032, MARGE09_P2101, MARGE09_P2527.
  (3R)-3-Hydroxyoctadecanoyl-[acyl-carrier protein] <=> (2E)-Octadecenoyl-[acp]. (3R)-3-Hydroxyoctadecanoyl-[acyl-carrier protein] <=> (2E)-Octadecenoyl-[acp] + H2O (R07764, EC 2.3.1.-, 4.2.1.-). Catalysed by 3-hydroxyacyl-[acyl-carrier-protein] dehydratase: MARGE09_P1704.
  trans-Dec-2-enoyl-[acp] <=> cis-Dec-3-enoyl-[acp] (R07639, EC 5.3.3.14). Catalysed by 3-hydroxyacyl-[acyl-carrier protein] dehydratase / trans-2-decenoyl-[acyl-carrier protein] isomerase: MARGE09_P0943.
  Long-chain fatty acid => Long-chain acyl-CoA. ATP + Long-chain fatty acid + CoA <=> AMP + Diphosphate + Long-chain acyl-CoA (R00390, EC 6.2.1.3). Catalysed by long-chain-fatty-acid---CoA ligase: MARGE09_P2975.

Name of this pathway: Fatty acid biosynthesis - Marinagarivorans cellulosilyticus
KEGG pathway marq00061
Class: Metabolism > Lipid metabolism

[Modules complete in this genome]
  beta-Oxidation, acyl-CoA synthesis (M00086)
  Fatty acid biosynthesis, initiation (M00082)
  Fatty acid biosynthesis, elongation (M00083)
